A KEGG organism pathway
Organism: Onychostoma macrolepis (Eukaryotes > Animals > Fishes > Cypriniformes)
Genes are placed on KEGG's reference pathway by orthology. The organism may not use every step.

Reaction sequence 1
1) Tetrahydrofolate <=> 5,10-Methylenetetrahydrofolate. 5,10-Methylenetetrahydrofolate + Glycine + H2O <=> Tetrahydrofolate + L-Serine (R00945, EC 2.1.2.1). Catalysed by glycine hydroxymethyltransferase: shmt2 (131542619), shmt1 (131536424).
2) 5,10-Methylenetetrahydrofolate <=> 5,10-Methenyltetrahydrofolate. 5,10-Methylenetetrahydrofolate + NADP+ <=> 5,10-Methenyltetrahydrofolate + NADPH (R01220, EC 1.5.1.5). Catalysed by methylenetetrahydrofolate dehydrogenase (NADP+) / methenyltetrahydrofolate cyclohydrolase / formyltetrahydrofolate synthetase: mthfd1b (131522978), mthfd1a (131526759). Alternatively: 5,10-Methylenetetrahydrofolate + NAD+ <=> 5,10-Methenyltetrahydrofolate + NADH (R01218, EC 1.5.1.15). Catalysed by methylenetetrahydrofolate dehydrogenase(NAD+) / 5,10-methenyltetrahydrofolate cyclohydrolase: mthfd2 (131540556), mthfd2l (131545597).
3) 5,10-Methenyltetrahydrofolate <=> 10-Formyltetrahydrofolate. 5,10-Methenyltetrahydrofolate + H2O <=> 10-Formyltetrahydrofolate + H+ (R01655, EC 3.5.4.9). Catalysed by methylenetetrahydrofolate dehydrogenase (NADP+) / methenyltetrahydrofolate cyclohydrolase / formyltetrahydrofolate synthetase: mthfd1b, mthfd1a; methylenetetrahydrofolate dehydrogenase(NAD+) / 5,10-methenyltetrahydrofolate cyclohydrolase: mthfd2, mthfd2l.
4) 10-Formyltetrahydrofolate <=> Tetrahydrofolate. Tetrahydrofolate + Formate + ATP <=> ADP + Orthophosphate + 10-Formyltetrahydrofolate (R00943, EC 6.3.4.3). Catalysed by methylenetetrahydrofolate dehydrogenase (NADP+) / methenyltetrahydrofolate cyclohydrolase / formyltetrahydrofolate synthetase: mthfd1b, mthfd1a; monofunctional C1-tetrahydrofolate synthase, mitochondrial: mthfd1l (131527422).

Further reactions
5-Methyltetrahydrofolate <=> Tetrahydrofolate. 5-Methyltetrahydrofolate + L-Homocysteine <=> Tetrahydrofolate + L-Methionine (R00946, EC 2.1.1.13). Catalysed by 5-methyltetrahydrofolate--homocysteine methyltransferase: mtr (131551167).
Tetrahydrofolate <=> 5,10-Methylenetetrahydrofolate. [Protein]-S8-aminomethyldihydrolipoyllysine + Tetrahydrofolate <=> Dihydrolipoylprotein + 5,10-Methylenetetrahydrofolate + Ammonia (R04125, EC 2.1.2.10). Catalysed by glycine cleavage system T protein (aminomethyltransferase): amt (131545406).
5,10-Methylenetetrahydrofolate => 5-Methyltetrahydrofolate. 5-Methyltetrahydrofolate + NADP+ <=> 5,10-Methylenetetrahydrofolate + NADPH + H+ (R01224, EC 1.5.1.53). Catalysed by methylenetetrahydrofolate reductase (NADPH): mthfr (131546356).
5,10-Methylenetetrahydrofolate <=> Dihydrofolate. dUMP + 5,10-Methylenetetrahydrofolate <=> Dihydrofolate + dTMP (R02101, EC 2.1.1.45). Catalysed by thymidylate synthase: tyms (131544165).
Dihydrofolate <=> Tetrahydrofolate. Tetrahydrofolate + NAD+ <=> Dihydrofolate + NADH + H+ (R00936, EC 1.5.1.3). Catalysed by dihydrofolate reductase: dhfr (131541748), zgc:153031 (131524867).
Dihydrofolate <=> Tetrahydrofolate. Tetrahydrofolate + NADP+ <=> Dihydrofolate + NADPH + H+ (R00939, EC 1.5.1.3). Catalysed by dihydrofolate reductase: dhfr, zgc:153031.
5,10-Methenyltetrahydrofolate => Folinic acid. Folinic acid <=> 5,10-Methenyltetrahydrofolate + H2O (R02300, EC 2.1.2.10). Catalysed by glycine cleavage system T protein (aminomethyltransferase): amt.
Folinic acid => 5,10-Methenyltetrahydrofolate. ATP + Folinic acid + H+ <=> ADP + Orthophosphate + 5,10-Methenyltetrahydrofolate (R02301, EC 6.3.3.2). Catalysed by 5-formyltetrahydrofolate cyclo-ligase: mthfs (131545009).
5,10-Methenyltetrahydrofolate <=> 5-Formiminotetrahydrofolate. 5-Formiminotetrahydrofolate + H+ <=> 5,10-Methenyltetrahydrofolate + Ammonia (R02302, EC 4.3.1.4). Catalysed by glutamate formiminotransferase / formiminotetrahydrofolate cyclodeaminase: ftcd (131530590).
5-Formiminotetrahydrofolate <=> Tetrahydrofolate. 5-Formiminotetrahydrofolate + L-Glutamate <=> Tetrahydrofolate + N-Formimino-L-glutamate (R02287, EC 2.1.2.5). Catalysed by glutamate formiminotransferase / formiminotetrahydrofolate cyclodeaminase: ftcd.
5,10-Methenyltetrahydrofolate => Tetrahydrofolate. 5'-Phosphoribosylglycinamide + 5,10-Methenyltetrahydrofolate + H2O <=> 5'-Phosphoribosyl-N-formylglycinamide + Tetrahydrofolate (R04326, EC 2.1.2.2). Catalysed by phosphoribosylamine--glycine ligase / phosphoribosylglycinamide formyltransferase / phosphoribosylformylglycinamidine cyclo-ligase: gart (131541437).
Folinic acid => Tetrahydrofolate. Folinic acid + L-Glutamate <=> Tetrahydrofolate + N-Formyl-L-glutamate (R03189, EC 2.1.2.5). Catalysed by glutamate formiminotransferase / formiminotetrahydrofolate cyclodeaminase: ftcd.
10-Formyltetrahydrofolate => Tetrahydrofolate. 10-Formyltetrahydrofolate + NADP+ + H2O <=> Tetrahydrofolate + CO2 + NADPH + H+ (R00941, EC 1.5.1.6). Catalysed by formyltetrahydrofolate dehydrogenase: aldh1l1 (131543094), aldh1l2 (131538680).
10-Formyltetrahydrofolate => Tetrahydrofolate. L-Methionyl-tRNA + 10-Formyltetrahydrofolate <=> Tetrahydrofolate + N-Formylmethionyl-tRNA (R03940, EC 2.1.2.9). Catalysed by methionyl-tRNA formyltransferase: mtfmt (131544131).
10-Formyltetrahydrofolate <=> Tetrahydrofolate. 10-Formyltetrahydrofolate + 5'-Phosphoribosylglycinamide <=> Tetrahydrofolate + 5'-Phosphoribosyl-N-formylglycinamide (R04325, EC 2.1.2.2). Catalysed by phosphoribosylamine--glycine ligase / phosphoribosylglycinamide formyltransferase / phosphoribosylformylglycinamidine cyclo-ligase: gart.
10-Formyltetrahydrofolate <=> Tetrahydrofolate. 10-Formyltetrahydrofolate + 1-(5'-Phosphoribosyl)-5-amino-4-imidazolecarboxamide <=> Tetrahydrofolate + 1-(5'-Phosphoribosyl)-5-formamido-4-imidazolecarboxamide (R04560, EC 2.1.2.3). Catalysed by phosphoribosylaminoimidazolecarboxamide formyltransferase / IMP cyclohydrolase: atic (131530183).
Folate => Tetrahydrofolate. Tetrahydrofolate + 2 NAD+ <=> Folate + 2 NADH + 2 H+ (R00937, EC 1.5.1.3). Catalysed by dihydrofolate reductase: dhfr, zgc:153031.
Folate => Tetrahydrofolate. Tetrahydrofolate + 2 NADP+ <=> Folate + 2 NADPH + 2 H+ (R00940, EC 1.5.1.3). Catalysed by dihydrofolate reductase: dhfr, zgc:153031.
Folate <=> Dihydrofolate. Dihydrofolate + NAD+ <=> Folate + NADH + H+ (R02235, EC 1.5.1.3). Catalysed by dihydrofolate reductase: dhfr, zgc:153031.
Folate <=> Dihydrofolate. Dihydrofolate + NADP+ <=> Folate + NADPH + H+ (R02236, EC 1.5.1.3). Catalysed by dihydrofolate reductase: dhfr, zgc:153031.

Compounds on the reference map, across all species
Tetrahydrofolate; 5,10-Methylenetetrahydrofolate; 10-Formyltetrahydrofolate; Dihydrofolate; 5-Methyltetrahydrofolate; 5,10-Methenyltetrahydrofolate; Folate; 5-Formiminotetrahydrofolate; Folinic acid

This pathway is One carbon pool by folate - Onychostoma macrolepis.
KEGG pathway omc00670
Class: Metabolism > Metabolism of cofactors and vitamins

Modules complete in this genome
Methionine degradation (M00035)
C1-unit interconversion, eukaryotes (M00141)
Cysteine biosynthesis, homocysteine + serine => cysteine (M00338)
Betaine biosynthesis, choline => betaine (M00555)
Glycine cleavage system (M00621)
Betaine metabolism, animals, betaine => glycine (M00974)

Related pathways
Folate biosynthesis
